Pathway: Phenylalanine, tyrosine and tryptophan biosynthesis - Lelliottia jeotgali
KEGG pathway lef00400
Organism: Lelliottia jeotgali (Prokaryotes > Bacteria > Enterobacteria > Lelliottia)
The steps and any description are KEGG's general ones. This genome's genes are matched to them by orthology.
Class: Metabolism > Amino acid metabolism

Shikimate pathway, phosphoenolpyruvate + erythrose-4P => chorismate (module M00022, complete in this genome)
Step 1: Phosphoenolpyruvate + D-Erythrose 4-phosphate => 2-Dehydro-3-deoxy-D-arabino-heptonate 7-phosphate. Phosphoenolpyruvate + D-Erythrose 4-phosphate + H2O <=> 2-Dehydro-3-deoxy-D-arabino-heptonate 7-phosphate + Orthophosphate (R01826, EC 2.5.1.54). Catalysed by 3-deoxy-7-phosphoheptulonate synthase: LJPFL01_1305, LJPFL01_1773, LJPFL01_3135.
Step 2: 2-Dehydro-3-deoxy-D-arabino-heptonate 7-phosphate => 3-Dehydroquinate. 2-Dehydro-3-deoxy-D-arabino-heptonate 7-phosphate <=> 3-Dehydroquinate + Orthophosphate (R03083, EC 4.2.3.4). Catalysed by 3-dehydroquinate synthase: LJPFL01_3907.
Step 3: 3-Dehydroquinate <=> 3-Dehydroshikimate. 3-Dehydroquinate <=> 3-Dehydroshikimate + H2O (R03084, EC 4.2.1.10). Catalysed by 3-dehydroquinate dehydratase II: LJPFL01_3797.
Step 4: 3-Dehydroshikimate <=> Shikimate. Shikimate + NADP+ <=> 3-Dehydroshikimate + NADPH + H+ (R02413, EC 1.1.1.25). Catalysed by shikimate dehydrogenase: LJPFL01_3818.
Step 5: Shikimate => Shikimate 3-phosphate. ATP + Shikimate <=> ADP + Shikimate 3-phosphate (R02412, EC 2.7.1.71). Catalysed by shikimate kinase: LJPFL01_0932, LJPFL01_3908.
Step 6: Shikimate 3-phosphate <=> 5-O-(1-Carboxyvinyl)-3-phosphoshikimate. Phosphoenolpyruvate + Shikimate 3-phosphate <=> Orthophosphate + 5-O-(1-Carboxyvinyl)-3-phosphoshikimate (R03460, EC 2.5.1.19). Catalysed by 3-phosphoshikimate 1-carboxyvinyltransferase: LJPFL01_1467.
Step 7: 5-O-(1-Carboxyvinyl)-3-phosphoshikimate => Chorismate. 5-O-(1-Carboxyvinyl)-3-phosphoshikimate <=> Chorismate + Orthophosphate (R01714, EC 4.2.3.5). Catalysed by chorismate synthase: LJPFL01_2952.

Tryptophan biosynthesis, chorismate => tryptophan (module M00023, complete in this genome)
Step 1: Chorismate => Anthranilate. Chorismate + Ammonia <=> Anthranilate + Pyruvate + H2O (R00985, EC 4.1.3.27). Catalysed by anthranilate synthase component I: LJPFL01_2317; anthranilate synthase/phosphoribosyltransferase: LJPFL01_2318. Alternatively: Chorismate + L-Glutamine <=> Anthranilate + Pyruvate + L-Glutamate (R00986, EC 4.1.3.27). Catalysed by anthranilate synthase component I: LJPFL01_2317; anthranilate synthase/phosphoribosyltransferase: LJPFL01_2318.
Step 2: Anthranilate <=> N-(5-Phospho-D-ribosyl)anthranilate. N-(5-Phospho-D-ribosyl)anthranilate + Diphosphate <=> Anthranilate + 5-Phospho-alpha-D-ribose 1-diphosphate (R01073, EC 2.4.2.18). Catalysed by anthranilate synthase/phosphoribosyltransferase: LJPFL01_2318.
Step 3: N-(5-Phospho-D-ribosyl)anthranilate <=> 1-(2-Carboxyphenylamino)-1-deoxy-D-ribulose 5-phosphate (R03509, EC 5.3.1.24). Catalysed by indole-3-glycerol phosphate synthase / phosphoribosylanthranilate isomerase: LJPFL01_2319.
Step 4: 1-(2-Carboxyphenylamino)-1-deoxy-D-ribulose 5-phosphate <=> Indoleglycerol phosphate. 1-(2-Carboxyphenylamino)-1-deoxy-D-ribulose 5-phosphate <=> Indoleglycerol phosphate + CO2 + H2O (R03508, EC 4.1.1.48). Catalysed by indole-3-glycerol phosphate synthase / phosphoribosylanthranilate isomerase: LJPFL01_2319.
Step 5: Indoleglycerol phosphate <=> L-Tryptophan. L-Serine + Indoleglycerol phosphate <=> L-Tryptophan + D-Glyceraldehyde 3-phosphate + H2O (R02722, EC 4.2.1.20). Catalysed by tryptophan synthase alpha chain: LJPFL01_2321; tryptophan synthase beta chain: LJPFL01_2320.

Phenylalanine biosynthesis, chorismate => phenylpyruvate => phenylalanine (module M00024, complete in this genome)
Step 1: Chorismate <=> Prephenate (R01715, EC 5.4.99.5). Catalysed by chorismate mutase / prephenate dehydratase: LJPFL01_3132; chorismate mutase / prephenate dehydrogenase: LJPFL01_3134.
Step 2: Prephenate => Phenylpyruvate. Prephenate <=> Phenylpyruvate + H2O + CO2 (R01373, EC 4.2.1.51). Catalysed by chorismate mutase / prephenate dehydratase: LJPFL01_3132.
Step 3: Phenylpyruvate <=> L-Phenylalanine. L-Phenylalanine + 2-Oxoglutarate <=> Phenylpyruvate + L-Glutamate (R00694, EC 2.6.1.1, 2.6.1.57, 2.6.1.9). Catalysed by aspartate aminotransferase: LJPFL01_1486; histidinol-phosphate aminotransferase: LJPFL01_2696; aromatic-amino-acid transaminase: LJPFL01_0258.

Tyrosine biosynthesis, chorismate => HPP => tyrosine (module M00025, complete in this genome)
Step 1: Chorismate <=> Prephenate. Reaction R01715 (LJPFL01_3132, LJPFL01_3134), as in step 1 of module M00024.
Step 2: Prephenate <=> 3-(4-Hydroxyphenyl)pyruvate. Prephenate + NAD+ <=> 3-(4-Hydroxyphenyl)pyruvate + CO2 + NADH + H+ (R01728, EC 1.3.1.12). Catalysed by chorismate mutase / prephenate dehydrogenase: LJPFL01_3134.
Step 3: 3-(4-Hydroxyphenyl)pyruvate <=> L-Tyrosine. L-Tyrosine + 2-Oxoglutarate <=> 3-(4-Hydroxyphenyl)pyruvate + L-Glutamate (R00734, EC 2.6.1.1, 2.6.1.57, 2.6.1.9). Catalysed by aspartate aminotransferase: LJPFL01_1486; histidinol-phosphate aminotransferase: LJPFL01_2696; aromatic-amino-acid transaminase: LJPFL01_0258.

Further reactions
- Prephenate => L-Arogenate. Oxaloacetate + L-Arogenate <=> L-Aspartate + Prephenate (R01731, EC 2.6.1.57). Catalysed by aromatic-amino-acid transaminase: LJPFL01_0258.
- L-Arogenate => L-Phenylalanine. L-Arogenate <=> L-Phenylalanine + H2O + CO2 (R00691, EC 4.2.1.51). Catalysed by chorismate mutase / prephenate dehydratase: LJPFL01_3132.
- Shikimate <=> 3-Dehydroshikimate. Shikimate + PQQ <=> 3-Dehydroshikimate + PQQH2 (R02415, EC 1.1.5.8). Catalysed by quinate dehydrogenase (quinone): LJPFL01_2031.
- Indoleglycerol phosphate <=> Indole. Indoleglycerol phosphate <=> Indole + D-Glyceraldehyde 3-phosphate (R02340, EC 4.2.1.20). Catalysed by tryptophan synthase alpha chain: LJPFL01_2321; tryptophan synthase beta chain: LJPFL01_2320.
- Indole => L-Tryptophan. L-Serine + Indole <=> L-Tryptophan + H2O (R00674, EC 4.2.1.20). Catalysed by tryptophan synthase alpha chain: LJPFL01_2321; tryptophan synthase beta chain: LJPFL01_2320.
- Quinate <=> 3-Dehydroquinate. Quinate + PQQ <=> PQQH2 + 3-Dehydroquinate (R01873, EC 1.1.5.8). Catalysed by quinate dehydrogenase (quinone): LJPFL01_2031.

Modules complete in this genome
- Shikimate pathway, phosphoenolpyruvate + erythrose-4P => chorismate (M00022)
- Tryptophan biosynthesis, chorismate => tryptophan (M00023)
- Phenylalanine biosynthesis, chorismate => phenylpyruvate => phenylalanine (M00024)
- Tyrosine biosynthesis, chorismate => HPP => tyrosine (M00025)
